Proteasomal Pup-dependent pathway in Janibacter melonis

Class: Protein degradation. Proteins placed by automatic annotation (unreviewed entries).

Other members. Genes: AWH69_11930 (A0A176QBK7), pafA (AWH69_11925, A0A176QBQ1)
